L-lysine biosynthesis via DAP pathway in Lactobacillus hamsteri DSM 5661 = JCM 6256

Class: Amino-acid biosynthesis. Proteins placed by automatic annotation (unreviewed entries).

Sub-pathway: (S)-tetrahydrodipicolinate from L-aspartate
Step 1 of 4: aspartate kinase (EC 2.7.2.4). Genes: FC39_GL000180 (A0A0R1YDP2)
  L-aspartate + ATP = 4-phospho-L-aspartate + ADP [RHEA:23776]
Step 2 of 4: aspartate-semialdehyde dehydrogenase (EC 1.2.1.11). Genes: asd (FC39_GL000173, A0A0R1YEE3)
  L-aspartate 4-semialdehyde + phosphate + NADP(+) = 4-phospho-L-aspartate + NADPH + H(+) [RHEA:24284]
Step 3 of 4: 4-hydroxy-tetrahydrodipicolinate synthase (EC 4.3.3.7). Genes: dapA (FC39_GL000176, A0A0R1YIF6)
  L-aspartate 4-semialdehyde + pyruvate = (2S,4S)-4-hydroxy-2,3,4,5-tetrahydrodipicolinate + H2O + H(+) [RHEA:34171]
Step 4 of 4: 4-hydroxy-tetrahydrodipicolinate reductase (EC 1.17.1.8). Genes: dapB (FC39_GL000175, A0A0R1YN78)
  (S)-2,3,4,5-tetrahydrodipicolinate + NADP(+) + H2O = (2S,4S)-4-hydroxy-2,3,4,5-tetrahydrodipicolinate + NADPH + H(+) [RHEA:35331]
  (S)-2,3,4,5-tetrahydrodipicolinate + NAD(+) + H2O = (2S,4S)-4-hydroxy-2,3,4,5-tetrahydrodipicolinate + NADH + H(+) [RHEA:35323]

Sub-pathway: LL-2,6-diaminopimelate from (S)-tetrahydrodipicolinate (acetylase route)
Step 1 of 3: tetrahydrodipicolinate N-acetyltransferase (EC 2.3.1.89). Genes: dapH (FC39_GL000178, A0A0R1YLX2)
  (S)-2,3,4,5-tetrahydrodipicolinate + acetyl-CoA + H2O = L-2-acetamido-6-oxoheptanedioate + CoA [RHEA:13085]
Step 3 of 3: N-acetyldiaminopimelate deacetylase (EC 3.5.1.47). Genes: FC39_GL000177 (A0A0R1YFC7)
  N-acetyl-(2S,6S)-2,6-diaminopimelate + H2O = (2S,6S)-2,6-diaminopimelate + acetate [RHEA:20405]

Sub-pathway: DL-2,6-diaminopimelate from LL-2,6-diaminopimelate
Step 1 of 1: diaminopimelate epimerase (EC 5.1.1.7). Genes: dapF (FC39_GL000181, A0A0R1YLG7)
  (2S,6S)-2,6-diaminopimelate = meso-2,6-diaminopimelate [RHEA:15393]

Sub-pathway: L-lysine from DL-2,6-diaminopimelate
Step 1 of 1: diaminopimelate decarboxylase (EC 4.1.1.20). Genes: lysA (FC39_GL000179, A0A0R1YDZ3)
  meso-2,6-diaminopimelate + H(+) = L-lysine + CO2 [RHEA:15101]
